Organism: Lonicera japonica
Source: MapMan bin assignment (PLAZA 5.0)

Genes assigned to this bin (2):
- Lj5A27T89
- Lj9C539G15

MapMan bin: Protein homeostasis > ubiquitin-proteasome system > 26S proteasome > 19S regulatory particle > ATPase components > regulatory component RPT1
Identifier: 19.2.5.2.1.1
Parent bin: Protein homeostasis > ubiquitin-proteasome system > 26S proteasome > 19S regulatory particle > ATPase components
